Transport, Outer Membrane Porin in Salinicola socius SMB35
Subsystem of EMBL GEMs Salinicola socius SMB35, a genome-scale metabolic model of Salinicola socius SMB35. It holds 180 reactions and 8 genes.
The model file names no subsystems; reactions are grouped by the subsystem or pathway that their identifiers have in BiGG, VMH, KEGG or MetaCyc, so a group may be only a fragment of its pathway.

1. 3 hydroxyphenylacetic acid transport via diffusion extracellular to periplasm
   3 Hydroxyphenylacetic acid [extracellular space] ⇌ 3 Hydroxyphenylacetic acid [periplasm]
   Genes: WP_075571196.1 or WP_075571290.1

2. 3-hydroxypropionate transport via diffusion (extracellular to periplasm)
   3-Hydroxypropanoate [extracellular space] ⇌ 3-Hydroxypropanoate [periplasm]
   Genes: WP_075571196.1

3. LalaDgluMdap (tripeptide) transport via diffusion (extracellular to periplasm)
   L-alanine-D-glutamate-meso-2,6-diaminoheptanedioate [extracellular space] ⇌ L-alanine-D-glutamate-meso-2,6-diaminoheptanedioate [periplasm]
   Genes: WP_075568234.1 or WP_075571196.1

4. 4-hydroxyphenylacetaldehyde transport via diffusion (extracellular to periplasm)
   4-Hydroxyphenylacetaldehyde [extracellular space] ⇌ 4-Hydroxyphenylacetaldehyde [periplasm]
   Genes: WP_075568234.1 or WP_075571196.1

5. LalaDgluMdapDala (pentapeptide) transport via diffusion (extracellular to periplasm)
   L-alanine-D-glutamate-meso-2,6-diaminoheptanedioate-D-alanine [extracellular space] ⇌ L-alanine-D-glutamate-meso-2,6-diaminoheptanedioate-D-alanine [periplasm]
   Genes: WP_075568234.1 or WP_075571196.1

6. 5-Dehydro-D-gluconate transport via diffusion (extracellular to periplasm)
   5-Dehydro-D-gluconate [extracellular space] ⇌ 5-Dehydro-D-gluconate [periplasm]
   Genes: WP_075568234.1 or WP_075571196.1

7. 4-aminobutyrate transport via diffusion (extracellular to periplasm)
   4-Aminobutanoate [extracellular space] ⇌ 4-Aminobutanoate [periplasm]
   Genes: WP_075568234.1 or WP_075571196.1

8. Acetoacetate transport via diffusion (extracellular to periplasm)
   Acetoacetate [extracellular space] ⇌ Acetoacetate [periplasm]
   Genes: WP_075568234.1 or WP_075571196.1

9. Acetaldehyde transport via diffusion (extracellular to periplasm)
   Acetaldehyde [extracellular space] ⇌ Acetaldehyde [periplasm]
   Genes: WP_075568234.1 or WP_075571196.1

10. N-acetyl-D-galactosamine 1-phosphate transport via diffusion (extracellular to periplasm)
   N-Acetyl-D-galactosamine 1-phosphate [extracellular space] ⇌ N-Acetyl-D-galactosamine 1-phosphate [periplasm]
   Genes: WP_075568234.1 or WP_075571196.1

11. Cisaconitat transport via diffusion extracellular to periplasm
   Cis-Aconitate [extracellular space] ⇌ Cis-Aconitate [periplasm]
   Genes: WP_075571196.1 or WP_083941606.1

12. O-Acetyl-L-serine transport via diffusion (extracellular to periplasm)
   O-Acetyl-L-serine [extracellular space] ⇌ O-Acetyl-L-serine [periplasm]
   Genes: WP_075568234.1 or WP_075571196.1

13. Acetate transport via diffusion (extracellular to periplasm)
   Acetate [extracellular space] ⇌ Acetate [periplasm]
   Genes: WP_075568234.1 or WP_075570127.1 or WP_075571196.1

14. Adenine transport via diffusion (extracellular to periplasm)
   Adenine [extracellular space] ⇌ Adenine [periplasm]
   Genes: WP_075568234.1 or WP_075571196.1

15. Agmatine transport via diffusion (extracellular to periplasm)
   Agmatine [extracellular space] ⇌ Agmatine [periplasm]
   Genes: WP_075568234.1 or WP_075571196.1

16. Aminoimidazole riboside transport via diffusion extracellular to periplasm
   Aminoimidazole-riboside [extracellular space] ⇌ Aminoimidazole-riboside [periplasm]
   Genes: WP_075571196.1

17. D-alanyl-D-alanine (DalaDala) transport via diffusion (extracellular to periplasm)
   D-Alanyl-D-alanine [extracellular space] ⇌ D-Alanyl-D-alanine [periplasm]
   Genes: WP_075568234.1 or WP_075571196.1

18. L-alanine transport via diffusion (extracellular to periplasm)
   L-Alanine [extracellular space] ⇌ L-Alanine [periplasm]
   Genes: WP_075568234.1 or WP_075571196.1

19. Allantoin transport via diffusion (extracellular to periplasm)
   Allantoin [extracellular space] ⇌ Allantoin [periplasm]
   Genes: WP_075568234.1 or WP_075571196.1

20. GlcNAc-anhMurNAc transport via diffusion (extracellular to periplasm)
   N-Acetyl-D-glucosamine(anhydrous)N-Acetylmuramic acid [extracellular space] ⇌ N-Acetyl-D-glucosamine(anhydrous)N-Acetylmuramic acid [periplasm]
   Genes: WP_075568234.1 or WP_075571196.1

21. L-arabinose transport via diffusion (extracellular to periplasm)
   L-Arabinose [extracellular space] ⇌ L-Arabinose [periplasm]
   Genes: WP_075568234.1 or WP_075571196.1

22. L-arginine transport via diffusion (extracellular to periplasm)
   L-Arginine [extracellular space] ⇌ L-Arginine [periplasm]
   Genes: WP_075568234.1 or WP_075571196.1

23. L-asparagine transport via diffusion (extracellular to periplasm)
   L-Asparagine [extracellular space] ⇌ L-Asparagine [periplasm]
   Genes: WP_075568234.1 or WP_075571196.1

24. Arsenite transport via diffusion (extracellular to periplasm)
   Arsenite [extracellular space] ⇌ Arsenite [periplasm]
   Genes: WP_075568234.1 or WP_075571196.1

25. L-aspartate transport via diffusion (extracellular to periplasm)
   L-Aspartate [extracellular space] ⇌ L-Aspartate [periplasm]
   Genes: WP_075568234.1 or WP_075571196.1

26. Butyrate transport via diffusion (extracellular to periplasm)
   Butyrate (n-C4:0) [extracellular space] ⇌ Butyrate (n-C4:0) [periplasm]
   Genes: WP_075568234.1 or WP_075570127.1 or WP_075571196.1

27. Calcium (Ca+2) transport via diffusion (extracellular to periplasm), EC 3.6.3.8
   Calcium [extracellular space] ⇌ Calcium [periplasm]
   Genes: WP_075568234.1 or WP_075570127.1 or WP_075571196.1

28. Cadmium (Cd+2) transport via diffusion (extracellular to periplasm)
   Cadmium [extracellular space] ⇌ Cadmium [periplasm]
   Genes: WP_075568234.1 or WP_075570127.1 or WP_075571196.1

29. L-Cysteinylglycine transport via diffusion (extracellular to periplasm)
   Cys-Gly [extracellular space] ⇌ Cys-Gly [periplasm]
   Genes: WP_075568234.1 or WP_075571196.1

30. Choline transport via diffusion (extracellular to periplasm)
   Choline [extracellular space] ⇌ Choline [periplasm]
   Genes: WP_075568234.1 or WP_075571196.1

31. Chitobiose transport via diffusion (extracellular to periplasm)
   N,N'-diacetylchitobiose [extracellular space] ⇌ N,N'-diacetylchitobiose [periplasm]
   Genes: WP_075571196.1

32. Citrate transport via diffusion (extracellular to periplasm)
   Citrate [extracellular space] ⇌ Citrate [periplasm]
   Genes: WP_075568234.1 or WP_075571196.1 or WP_083941606.1

33. Cellobiose transport transport via diffusion extracellular to periplasm
   Cellobiose [extracellular space] ⇌ Cellobiose [periplasm]
   Genes: WP_075571196.1 or WP_075571290.1

34. Cellobiose transport via permease
   Cellobiose [periplasm] → Cellobiose [cytosol]

35. Chloride (Cl-1) transport via diffusion (extracellular to periplasm)
   Chloride [extracellular space] ⇌ Chloride [periplasm]
   Genes: WP_075568234.1 or WP_075570127.1 or WP_075571196.1

36. Chloramphenicol transport via diffusion (extracellular to periplasm)
   Chloramphenicol [extracellular space] ⇌ Chloramphenicol [periplasm]
   Genes: WP_075571196.1

37. CO2 transport via diffusion (extracellular to periplasm)
   CO2 [extracellular space] ⇌ CO2 [periplasm]
   Genes: WP_075568234.1 or WP_075570127.1 or WP_075571196.1

38. Cobalt (Co+2) transport via diffusion (extracellular to periplasm)
   Co2+ [extracellular space] ⇌ Co2+ [periplasm]
   Genes: WP_075568234.1 or WP_075570127.1 or WP_075571196.1

39. L-carnitine transport via diffusion (extracellular to periplasm)
   L-Carnitine [extracellular space] ⇌ L-Carnitine [periplasm]
   Genes: WP_075568234.1 or WP_075571196.1

40. Cytosine transport via diffusion (extracellular to periplasm)
   Cytosine [extracellular space] ⇌ Cytosine [periplasm]
   Genes: WP_075568234.1 or WP_075571196.1

41. Copper (Cu+2) transport via diffusion (extracellular to periplasm)
   Cu2+ [extracellular space] ⇌ Cu2+ [periplasm]
   Genes: WP_075568234.1 or WP_075570127.1 or WP_075571196.1

42. Copper (Cu+1) transport via diffusion (extracellular to periplasm)
   Cu+ [extracellular space] ⇌ Cu+ [periplasm]
   Genes: WP_075568234.1 or WP_075570127.1 or WP_075571196.1

43. Cyanide transport via diffusion (extracellular to periplasm)
   Hydrogen cyanide [extracellular space] ⇌ Hydrogen cyanide [periplasm]
   Genes: WP_075568234.1 or WP_075571196.1

44. Cyanate transport via diffusion (extracellular to periplasm)
   Cyanate [extracellular space] ⇌ Cyanate [periplasm]
   Genes: WP_075568234.1 or WP_075571196.1

45. D-cysteine transport via diffusion (extracellular to periplasm)
   D-Cysteine [extracellular space] ⇌ D-Cysteine [periplasm]
   Genes: WP_075568234.1 or WP_075571196.1

46. L-cysteine transport via diffusion (extracellular to periplasm)
   L-Cysteine [extracellular space] ⇌ L-Cysteine [periplasm]
   Genes: WP_075568234.1 or WP_075571196.1

47. Cytidine transport via diffusion (extracellular to periplasm)
   Cytidine [extracellular space] ⇌ Cytidine [periplasm]
   Genes: WP_075568234.1 or WP_075571196.1

48. D-Alanine transport via diffusion (extracellular to periplasm)
   D-Alanine [extracellular space] ⇌ D-Alanine [periplasm]
   Genes: WP_075568234.1 or WP_075571196.1

49. DAMP transport via diffusion (extracellular to periplasm)
   DAMP [extracellular space] ⇌ DAMP [periplasm]
   Genes: WP_075568234.1 or WP_075571196.1

50. D-arabinose transport via diffusion (extracellular to periplasm)
   D Arabinose [extracellular space] ⇌ D Arabinose [periplasm]
   Genes: WP_075571196.1 or WP_075571290.1

51. Decanoate transport via diffusion (extracellular to periplasm)
   Decanoate (n-C10:0) [extracellular space] ⇌ Decanoate (n-C10:0) [periplasm]
   Genes: WP_075568234.1 or WP_075571196.1

52. DCMP transport via diffusion (extracellular to periplasm)
   DCMP [extracellular space] ⇌ DCMP [periplasm]
   Genes: WP_075568234.1 or WP_075571196.1

53. 2-dehydro-3-deoxy-D-gluconate transport via diffusion (extracellular to periplasm)
   2-Dehydro-3-deoxy-D-gluconate [extracellular space] ⇌ 2-Dehydro-3-deoxy-D-gluconate [periplasm]
   Genes: WP_075568234.1 or WP_075571196.1

54. Dihydroxyacetone transport via diffusion (extracellular to periplasm)
   Dihydroxyacetone [extracellular space] ⇌ Dihydroxyacetone [periplasm]
   Genes: WP_075568234.1 or WP_075571196.1

55. D-lactate transport via diffusion (extracellular to periplasm)
   D-Lactate [extracellular space] ⇌ D-Lactate [periplasm]
   Genes: WP_075568234.1 or WP_075571196.1

56. Dimethyl sulfoxide transport via diffusion (extracellular to periplasm)
   Dimethyl sulfoxide [extracellular space] ⇌ Dimethyl sulfoxide [periplasm]
   Genes: WP_075568234.1 or WP_075571196.1

57. Dimethyl sulfide transport via diffusion (extracellular to periplasm)
   Dimethyl sulfide [extracellular space] ⇌ Dimethyl sulfide [periplasm]
   Genes: WP_075568234.1 or WP_075571196.1

58. Doxorubicin transport via diffusion (extracellular to periplasm)
   Doxorubicin [extracellular space] ⇌ Doxorubicin [periplasm]
   Genes: WP_075571196.1

59. DUMP transport via diffusion (extracellular to periplasm)
   DUMP [extracellular space] ⇌ DUMP [periplasm]
   Genes: WP_075568234.1 or WP_075571196.1

60. Ethanol transport via diffusion (extracellular to periplasm)
   Ethanol [extracellular space] ⇌ Ethanol [periplasm]
   Genes: WP_075568234.1 or WP_075570127.1 or WP_075571196.1

61. Formaldehyde transport via diffusion (extracellular to periplasm)
   Formaldehyde [extracellular space] ⇌ Formaldehyde [periplasm]
   Genes: WP_075568234.1 or WP_075571196.1

62. Iron (II) transport via diffusion (extracellular to periplasm)
   Fe2+ [extracellular space] ⇌ Fe2+ [periplasm]
   Genes: WP_075568234.1 or WP_075570127.1 or WP_075571196.1

63. Iron (III) transport via diffusion (extracellular to periplasm)
   Fe3+ [extracellular space] ⇌ Fe3+ [periplasm]
   Genes: WP_075568234.1 or WP_075570127.1 or WP_075571196.1

64. Formamide transport via diffusion extracellular to periplasm
   Formamide [extracellular space] ⇌ Formamide [periplasm]
   Genes: WP_075571196.1

65. Formate transport via diffusion (extracellular to periplasm)
   Formate [extracellular space] ⇌ Formate [periplasm]
   Genes: WP_075568234.1 or WP_075570127.1 or WP_075571196.1

66. D-fructose transport via diffusion (extracellular to periplasm)
   D-Fructose [extracellular space] ⇌ D-Fructose [periplasm]
   Genes: WP_075568234.1 or WP_075571196.1

67. D-fructuronate transport via diffusion (extracellular)
   D-Fructuronate [extracellular space] ⇌ D-Fructuronate [periplasm]
   Genes: WP_075568234.1 or WP_075571196.1

68. Fumarate transport via diffusion (extracellular to periplasm)
   Fumarate [extracellular space] ⇌ Fumarate [periplasm]
   Genes: WP_075568234.1 or WP_075571196.1

69. Fusidic acid transport via diffusion (extracellular to periplasm)
   Fusidic acid [extracellular space] ⇌ Fusidic acid [periplasm]
   Genes: WP_075571196.1

70. Glycero-3-phosphocholine transport via diffusion (extracellular to periplasm)
   Sn-Glycero-3-phosphocholine [extracellular space] ⇌ Sn-Glycero-3-phosphocholine [periplasm]
   Genes: WP_075568234.1 or WP_075571196.1

71. Glycero-3-phosphoethanolamine transport via diffusion (extracellular to periplasm)
   Sn-Glycero-3-phosphoethanolamine [extracellular space] ⇌ Sn-Glycero-3-phosphoethanolamine [periplasm]
   Genes: WP_075568234.1 or WP_075571196.1

72. Glycerophoglycerol transport via diffusion (extracellular to periplasm)
   Glycerophosphoglycerol [extracellular space] ⇌ Glycerophosphoglycerol [periplasm]
   Genes: WP_075568234.1 or WP_075571196.1

73. Glycero-3-phospho-1-inositol transport via diffusion (extracellular to periplasm)
   Sn-Glycero-3-phospho-1-inositol [extracellular space] ⇌ Sn-Glycero-3-phospho-1-inositol [periplasm]
   Genes: WP_075568234.1 or WP_075571196.1

74. Glycerophosphserine transport via diffusion (extracellular to periplasm)
   Glycerophosphoserine [extracellular space] ⇌ Glycerophosphoserine [periplasm]
   Genes: WP_075568234.1 or WP_075571196.1

75. Beta D-galactose transport via diffusion (extracellular to periplasm)
   Beta D-Galactose [extracellular space] ⇌ Beta D-Galactose [periplasm]
   Genes: WP_075568234.1 or WP_075571196.1

76. L-galactonate transport via diffusion (extracellular to periplasm)
   L-Galactonate [extracellular space] ⇌ L-Galactonate [periplasm]
   Genes: WP_075568234.1 or WP_075571196.1

77. D-galactonate transport via diffusion (extracellular to periplasm)
   D-Galactonate [extracellular space] ⇌ D-Galactonate [periplasm]
   Genes: WP_075568234.1 or WP_075571196.1

78. D-galactarte transport via diffusion (extracellular to periplasm)
   D-Galactarate [extracellular space] ⇌ D-Galactarate [periplasm]
   Genes: WP_075568234.1 or WP_075571196.1

79. D-galactose transport via diffusion (extracellular to periplasm)
   D-Galactose [extracellular space] ⇌ D-Galactose [periplasm]
   Genes: WP_075568234.1 or WP_075571196.1

80. D-galacturonate transport via diffusion (extracellular to periplasm)
   D-Galacturonate [extracellular space] ⇌ D-Galacturonate [periplasm]
   Genes: WP_075568234.1 or WP_075570127.1 or WP_075571196.1

81. D-gluconate transport via diffusion (extracellular to periplasm)
   D-Gluconate [extracellular space] ⇌ D-Gluconate [periplasm]
   Genes: WP_075568234.1 or WP_075571196.1

82. D-glucarate transport via diffusion (extracellular to periplasm)
   D-Glucarate [extracellular space] ⇌ D-Glucarate [periplasm]
   Genes: WP_075568234.1 or WP_075571196.1

83. Glucose transport via diffusion (extracellular to periplasm)
   D-Glucose [extracellular space] ⇌ D-Glucose [periplasm]
   Genes: WP_075568234.1 or WP_075569581.1 or WP_075571196.1 or WP_075571615.1

84. D-glucuronat transport via diffusion (extracellular to periplasm)
   D-Glucuronate [extracellular space] ⇌ D-Glucuronate [periplasm]
   Genes: WP_075568234.1 or WP_075570127.1 or WP_075571196.1

85. L-glutamine transport via diffusion (extracellular to periplasm)
   L-Glutamine [extracellular space] ⇌ L-Glutamine [periplasm]
   Genes: WP_075568234.1 or WP_075571196.1

86. L-glutamate transport via diffusion (extracellular to periplasm)
   L-Glutamate [extracellular space] ⇌ L-Glutamate [periplasm]
   Genes: WP_075568234.1 or WP_075571196.1

87. Glycine betaine transport via diffusion (extracellular to periplasm)
   Glycine betaine [extracellular space] ⇌ Glycine betaine [periplasm]
   Genes: WP_075568234.1 or WP_075571196.1

88. Glycerol-2-phosphate transport via diffusion (extracellular to periplasm)
   Glycerol 2-phosphate [extracellular space] ⇌ Glycerol 2-phosphate [periplasm]
   Genes: WP_075568234.1 or WP_075571196.1

89. Glycerol-3-phosphate transport via diffusion (extracellular to periplasm)
   Glycerol 3-phosphate [extracellular space] ⇌ Glycerol 3-phosphate [periplasm]
   Genes: WP_075568234.1 or WP_075571196.1

90. Glycolate transport via diffusion (extracellular to periplasm)
   Glycolate [extracellular space] ⇌ Glycolate [periplasm]
   Genes: WP_075568234.1 or WP_075571196.1

91. Glycerol transport via diffusion (extracellular to periplasm)
   Glycerol [extracellular space] ⇌ Glycerol [periplasm]
   Genes: WP_075568234.1 or WP_075569581.1 or WP_075570127.1 or WP_075571196.1

92. Glycine transport via diffusion (extracellular to periplasm)
   Glycine [extracellular space] ⇌ Glycine [periplasm]
   Genes: WP_075568234.1 or WP_075571196.1

93. Glutathione transport via diffusion (extracellular to periplasm)
   Reduced glutathione [extracellular space] ⇌ Reduced glutathione [periplasm]
   Genes: WP_075568234.1 or WP_075571196.1

94. Hydrogen peroxide transport via diffusion (external)
   Hydrogen peroxide [extracellular space] ⇌ Hydrogen peroxide [periplasm]
   Genes: WP_075568234.1 or WP_075571196.1

95. H2O transport via diffusion (extracellular to periplasm)
   H2O [extracellular space] ⇌ H2O [periplasm]
   Genes: WP_075568234.1 or WP_075570127.1 or WP_075571196.1 or WP_075571499.1 (can also be spontaneous)

96. H2s transport via diffusion (extracellular to periplasm)
   Hydrogen sulfide [extracellular space] ⇌ Hydrogen sulfide [periplasm]
   Genes: WP_075568234.1 or WP_075571196.1

97. Hydrogen transport via diffusion (extracellular to periplasm)
   H2 [extracellular space] ⇌ H2 [periplasm]
   Genes: WP_075568234.1 or WP_075570127.1 or WP_075571196.1

98. 3-hydroxycinnamic acid transport via diffusion (extracellular to periplasm)
   3-hydroxycinnamic acid [extracellular space] ⇌ 3-hydroxycinnamic acid [periplasm]
   Genes: WP_075568234.1 or WP_075571196.1

99. L-histidine transport via diffusion (extracellular to periplasm)
   L-Histidine [extracellular space] ⇌ L-Histidine [periplasm]
   Genes: WP_075568234.1 or WP_075571196.1

100. L-homoserine transport via diffusion (extracellular to periplasm)
   L-Homoserine [extracellular space] ⇌ L-Homoserine [periplasm]
   Genes: WP_075568234.1 or WP_075571196.1

101. 3-(3-hydroxyphenyl)propionate transport via diffusion (extracellular to periplasm)
   3-(3-hydroxy-phenyl)propionate [extracellular space] ⇌ 3-(3-hydroxy-phenyl)propionate [periplasm]
   Genes: WP_075568234.1 or WP_075571196.1

102. Proton transport via diffusion (extracellular to periplasm)
   H+ [extracellular space] ⇌ H+ [periplasm]
   Genes: WP_075568234.1 or WP_075570127.1 or WP_075571196.1

103. Hexanoate transport via diffusion (extracellular to periplasm)
   Hexanoate (n-C6:0) [extracellular space] ⇌ Hexanoate (n-C6:0) [periplasm]
   Genes: WP_075568234.1 or WP_075571196.1

104. Hypoxanthine transport via diffusion (extracellular to periplasm)
   Hypoxanthine [extracellular space] ⇌ Hypoxanthine [periplasm]
   Genes: WP_075568234.1 or WP_075570127.1 or WP_075571196.1

105. Citrate transport via diffusion extracellular to periplasm
   Isocitrate [extracellular space] ⇌ Isocitrate [periplasm]
   Genes: WP_075571196.1 or WP_083941606.1

106. L-idonate transport via diffusion (extracellular to periplasm)
   L-Idonate [extracellular space] ⇌ L-Idonate [periplasm]
   Genes: WP_075568234.1 or WP_075571196.1

107. L-isoleucine transport via diffusion (extracellular to periplasm)
   L-Isoleucine [extracellular space] ⇌ L-Isoleucine [periplasm]
   Genes: WP_075568234.1 or WP_075570127.1 or WP_075571196.1

108. Indole transport via diffusion (extracellular to periplasm)
   Indole [extracellular space] ⇌ Indole [periplasm]
   Genes: WP_075568234.1 or WP_075571196.1

109. Inositol transport via diffusion (extracellular to periplasm)
   Myo-Inositol [extracellular space] ⇌ Myo-Inositol [periplasm]
   Genes: WP_075568234.1 or WP_075571196.1

110. Potassium transport via diffusion (extracellular to periplasm)
   Potassium [extracellular space] ⇌ Potassium [periplasm]
   Genes: WP_075568234.1 or WP_075570127.1 or WP_075571196.1

111. L-alanyl-D-glutamate transport via diffusion (extracellular to periplasm)
   L-alanine-D-glutamate [extracellular space] ⇌ L-alanine-D-glutamate [periplasm]
   Genes: WP_075571196.1

112. Lactose transport via diffusion (extracellular to periplasm)
   Lactose [extracellular space] ⇌ Lactose [periplasm]
   Genes: WP_075568234.1 or WP_075571196.1

113. L-leucine transport via diffusion (extracellular to periplasm)
   L-Leucine [extracellular space] ⇌ L-Leucine [periplasm]
   Genes: WP_075568234.1 or WP_075570127.1 or WP_075571196.1

114. L-lactate transport via diffusion (extracellular to periplasm)
   L-Lactate [extracellular space] ⇌ L-Lactate [periplasm]
   Genes: WP_075568234.1 or WP_075571196.1

115. L-lysine transport via diffusion (extracellular to periplasm)
   L-Lysine [extracellular space] ⇌ L-Lysine [periplasm]
   Genes: WP_075568234.1 or WP_075570127.1 or WP_075571196.1

116. D-Malate transport via diffusion (extracellular to periplasm)
   D-Malate [extracellular space] ⇌ D-Malate [periplasm]
   Genes: WP_075568234.1 or WP_075571196.1

117. Malate transport via diffusion (extracellular to periplasm)
   L-Malate [extracellular space] ⇌ L-Malate [periplasm]
   Genes: WP_075568234.1 or WP_075571196.1

118. Melibiose transport via diffusion (extracellular to periplasm)
   Melibiose [extracellular space] ⇌ Melibiose [periplasm]
   Genes: WP_075568234.1 or WP_075571196.1

119. Methanol transport via diffusion (extracellular to periplasm)
   Methanol [extracellular space] ⇌ Methanol [periplasm]
   Genes: WP_075570127.1 or WP_075571196.1

120. L-methionine transport via diffusion (extracellular to periplasm)
   L-Methionine [extracellular space] ⇌ L-Methionine [periplasm]
   Genes: WP_075568234.1 or WP_075571196.1

121. Magnesium (Mg+2) transport via diffusion (extracellular to periplasm)
   Magnesium [extracellular space] ⇌ Magnesium [periplasm]
   Genes: WP_075568234.1 or WP_075570127.1 or WP_075571196.1

122. Minocycline transport via diffusion (extracellular to periplasm)
   Minocycline [extracellular space] ⇌ Minocycline [periplasm]
   Genes: WP_075571196.1

123. Manganese (Mn+2) transport via diffusion (extracellular to periplasm)
   Mn2+ [extracellular space] ⇌ Mn2+ [periplasm]
   Genes: WP_075568234.1 or WP_075570127.1 or WP_075571196.1

124. Molybdate transport via diffusion (extracellular to periplasm)
   Molybdate [extracellular space] ⇌ Molybdate [periplasm]
   Genes: WP_075568234.1 or WP_075570127.1 or WP_075571196.1

125. Nitrious oxide transport via diffusion (extracellular to periplasm)
   Nitrous oxide [extracellular space] ⇌ Nitrous oxide [periplasm]
   Genes: WP_075568234.1 or WP_075571196.1

126. Nicotinic acid transport via diffusion (extracellular to periplasm)
   Nicotinate [extracellular space] ⇌ Nicotinate [periplasm]
   Genes: WP_075568234.1 or WP_075571196.1

127. Sodium transport via diffusion (extracellular to periplasm)
   Sodium [extracellular space] ⇌ Sodium [periplasm]
   Genes: WP_075568234.1 or WP_075570127.1 or WP_075571196.1

128. Ammonia transport via diffusion (extracellular to periplasm)
   Ammonium [extracellular space] ⇌ Ammonium [periplasm]
   Genes: WP_075568234.1 or WP_075570127.1 or WP_075571196.1 (can also be spontaneous)

129. Nickel transport via diffusion (extracellular to periplasm)
   Nickel [extracellular space] ⇌ Nickel [periplasm]
   Genes: WP_075568234.1 or WP_075570127.1 or WP_075571196.1

130. NMN transport via diffusion (extracellular to periplasm)
   NMN [extracellular space] ⇌ NMN [periplasm]
   Genes: WP_075568234.1 or WP_075571196.1

131. Nitrite transport via diffusion (extracellular to periplasm)
   Nitrite [extracellular space] ⇌ Nitrite [periplasm]
   Genes: WP_075568234.1 or WP_075570127.1 or WP_075571196.1

132. Nitrate transport via diffusion (extracellular to periplasm)
   Nitrate [extracellular space] ⇌ Nitrate [periplasm]
   Genes: WP_075568234.1 or WP_075570127.1 or WP_075571196.1

133. Nitric oxide transport via diffusion (extracellular to periplasm)
   Nitric oxide [extracellular space] ⇌ Nitric oxide [periplasm]
   Genes: WP_075568234.1 or WP_075571196.1

134. Oxygen transport via diffusion (extracellular to periplasm)
   O2 [extracellular space] ⇌ O2 [periplasm]
   Genes: WP_075568234.1 or WP_075571196.1

135. Oxaloacetate transport via diffusion extracellular to periplasm, EC 5.3.2.2
   Oxaloacetate [extracellular space] ⇌ Oxaloacetate [periplasm]
   Genes: WP_075571196.1

136. Octanoate transport via diffusion (extracellular to periplasm)
   Octanoate (n-C8:0) [extracellular space] ⇌ Octanoate (n-C8:0) [periplasm]
   Genes: WP_075568234.1 or WP_075571196.1

137. Ornithine transport via diffusion (extracellular to periplasm)
   Ornithine [extracellular space] ⇌ Ornithine [periplasm]
   Genes: WP_075568234.1 or WP_075571196.1

138. Phenethylacetaldehyde transport via diffusion (extracellular to periplasm)
   Phenylacetaldehyde [extracellular space] ⇌ Phenylacetaldehyde [periplasm]
   Genes: WP_075568234.1 or WP_075571196.1

139. Phosphate transport via diffusion (extracellular to periplasm)
   Phosphate [extracellular space] ⇌ Phosphate [periplasm]
   Genes: WP_075568234.1 or WP_075570127.1 or WP_075571196.1

140. Pantothenate transport via diffusion (extracellular to periplasm)
   (R)-Pantothenate [extracellular space] ⇌ (R)-Pantothenate [periplasm]
   Genes: WP_075568234.1 or WP_075571196.1

141. Propanal transport via diffusion (extracellular to periplasm)
   Propanal [extracellular space] ⇌ Propanal [periplasm]
   Genes: WP_075568234.1 or WP_075571196.1

142. Propionate transport via diffusion
   Propionate (n-C3:0) [extracellular space] ⇌ Propionate (n-C3:0) [periplasm]
   Genes: WP_075568234.1 or WP_075570127.1 or WP_075571196.1

143. L-Prolinylglycine transport via diffusion (extracellular to periplasm)
   L-Prolinylglycine [extracellular space] ⇌ L-Prolinylglycine [periplasm]
   Genes: WP_075568234.1 or WP_075571196.1

144. L-proline transport via diffusion (extracellular to periplasm)
   L-Proline [extracellular space] ⇌ L-Proline [periplasm]
   Genes: WP_075568234.1 or WP_075571196.1

145. Putrescine transport via diffusion (extracellular to periplasm)
   Putrescine [extracellular space] ⇌ Putrescine [periplasm]
   Genes: WP_075568234.1 or WP_075571196.1

146. Pyruvate transport via diffusion (extracellular to periplasm)
   Pyruvate [extracellular space] ⇌ Pyruvate [periplasm]
   Genes: WP_075568234.1 or WP_075570127.1 or WP_075571196.1

147. Quinate transport via diffusion (extracellular to periplasm)
   Quinate [extracellular space] ⇌ Quinate [periplasm]
   Genes: WP_075571196.1

148. Raffinose transport transport via diffusion extracellular to periplasm
   Raffinose [extracellular space] ⇌ Raffinose [periplasm]
   Genes: WP_075571196.1 or WP_075571290.1

149. L-serine transport via diffusion (extracellular to periplasm)
   L-Serine [extracellular space] ⇌ L-Serine [periplasm]
   Genes: WP_075568234.1 or WP_075571196.1

150. Shikimate transport via diffusion (extracellular to periplasm)
   Shikimate [extracellular space] ⇌ Shikimate [periplasm]
   Genes: WP_075568234.1 or WP_075571196.1

151. Sulfite transport via diffusion (extracellular to periplasm)
   Sulfite [extracellular space] ⇌ Sulfite [periplasm]
   Genes: WP_075568234.1 or WP_075570127.1 or WP_075571196.1

152. Sulfate transport via diffusion (extracellular to periplasm)
   Sulfate [extracellular space] ⇌ Sulfate [periplasm]
   Genes: WP_075568234.1 or WP_075570127.1 or WP_075571196.1

153. Spermidine transport via diffusion (extracellular to periplasm)
   Spermidine [extracellular space] ⇌ Spermidine [periplasm]
   Genes: WP_075568234.1 or WP_075571196.1

154. Succinate transport via diffusion (extracellular to periplasm)
   Succinate [extracellular space] ⇌ Succinate [periplasm]
   Genes: WP_075568234.1 or WP_075571196.1

155. Sucrose transport transport via diffusion (extracellular to periplasm)
   Sucrose [extracellular space] ⇌ Sucrose [periplasm]
   Genes: WP_075571196.1

156. Sucrose transport via permease
   Sucrose [periplasm] → Sucrose [cytosol]

157. D-tartrate transport via diffusion (extracellular to periplasm)
   D-tartrate [extracellular space] ⇌ D-tartrate [periplasm]
   Genes: WP_075571196.1

158. Tartrate transport via diffusion (extracellular to periplasm)
   L-tartrate [extracellular space] ⇌ L-tartrate [periplasm]
   Genes: WP_075568234.1 or WP_075571196.1

159. Taurine transport via diffusion (extracellular to periplasm)
   Taurine [extracellular space] ⇌ Taurine [periplasm]
   Genes: WP_075568234.1 or WP_075570127.1 or WP_075571196.1

160. Thiocyanate transport via diffusion (extracellular to periplasm)
   Thiocyanate [extracellular space] ⇌ Thiocyanate [periplasm]
   Genes: WP_075568234.1 or WP_075571196.1

161. Tetrathionate transport via diffusion extracellular to periplasm
   Tetrathionate [extracellular space] ⇌ Tetrathionate [periplasm]
   Genes: WP_075571196.1

162. Thymidine transport via diffusion (extracellular to periplasm)
   Thymidine [extracellular space] ⇌ Thymidine [periplasm]
   Genes: WP_075568234.1 or WP_075571196.1

163. L-threonine transport via diffusion (extracellular to periplasm)
   L-Threonine [extracellular space] ⇌ L-Threonine [periplasm]
   Genes: WP_075568234.1 or WP_075571196.1

164. Trimethylamine N-oxide transport via diffusion (extracellular to periplasm)
   Trimethylamine N-oxide [extracellular space] ⇌ Trimethylamine N-oxide [periplasm]
   Genes: WP_075568234.1 or WP_075571196.1

165. Trimethylamine transport via diffusion (extracellular to periplasm)
   Trimethylamine [extracellular space] ⇌ Trimethylamine [periplasm]
   Genes: WP_075568234.1 or WP_075571196.1

166. Trehalose transport via diffusion (extracellular to periplasm)
   Trehalose [extracellular space] ⇌ Trehalose [periplasm]
   Genes: WP_075568234.1 or WP_075571196.1

167. Thiosulfate transport via diffusion (extracellular to periplasm)
   Thiosulfate [extracellular space] ⇌ Thiosulfate [periplasm]
   Genes: WP_075568234.1 or WP_075570127.1 or WP_075571196.1

168. Tetracycline transport via diffusion (extracellular to periplasm)
   Tetracycline [extracellular space] ⇌ Tetracycline [periplasm]
   Genes: WP_075571196.1

169. Tyramine transport via diffusion (extracellular to periplasm)
   Tyramine [extracellular space] ⇌ Tyramine [periplasm]
   Genes: WP_075568234.1 or WP_075571196.1

170. L-tyrosine transport via diffusion (extracellular to periplasm)
   L-Tyrosine [extracellular space] ⇌ L-Tyrosine [periplasm]
   Genes: WP_075568234.1 or WP_075571196.1

171. UDP-N-acetyl-D-galactosamine transport via diffusion (extracellular to periplasm)
   UDP-N-acetyl-D-galactosamine [extracellular space] ⇌ UDP-N-acetyl-D-galactosamine [periplasm]
   Genes: WP_075568234.1 or WP_075571196.1

172. UMP transport via diffusion (extracellular to periplasm)
   UMP [extracellular space] ⇌ UMP [periplasm]
   Genes: WP_075568234.1 or WP_075571196.1

173. Uracil transport via diffusion (extracellular to periplasm)
   Uracil [extracellular space] ⇌ Uracil [periplasm]
   Genes: WP_075568234.1 or WP_075571196.1

174. Urea transport via diffusion (extracellular to periplasm)
   Urea [extracellular space] ⇌ Urea [periplasm]
   Genes: WP_075571196.1

175. L-valine transport via diffusion (extracellular to periplasm)
   L-Valine [extracellular space] ⇌ L-Valine [periplasm]
   Genes: WP_075568234.1 or WP_075570127.1 or WP_075571196.1

176. Xanthine transport via diffusion (extracellular to periplasm)
   Xanthine [extracellular space] ⇌ Xanthine [periplasm]
   Genes: WP_075568234.1 or WP_075571196.1

177. Xanthosine transport via diffusion (extracellular to periplasm)
   Xanthosine [extracellular space] ⇌ Xanthosine [periplasm]
   Genes: WP_075568234.1 or WP_075571196.1

178. D-xylose transport via diffusion (extracellular to periplasm)
   D-Xylose [extracellular space] ⇌ D-Xylose [periplasm]
   Genes: WP_075568234.1 or WP_075571196.1

179. L-xylulose transport via diffusion (extracellular to periplasm)
   L-Xylulose [extracellular space] ⇌ L-Xylulose [periplasm]
   Genes: WP_075568234.1 or WP_075571196.1

180. Zinc (Zn+2) transport via diffusion (extracellular to periplasm)
   Zinc [extracellular space] ⇌ Zinc [periplasm]
   Genes: WP_075568234.1 or WP_075570127.1 or WP_075571196.1

Genes: WP_075571196.1, WP_075571290.1, WP_075568234.1, WP_083941606.1, WP_075570127.1, WP_075569581.1, WP_075571615.1, WP_075571499.1